A KEGG organism pathway
Organism: Agromyces mangrovi Wang et al. 2018 (Prokaryotes > Bacteria > Actinomycetota > Agromyces)
Genes are placed on KEGG's reference pathway by orthology. The organism may not use every step.

Reaction sequence 1:
(1) L-Glutamate => 4-Aminobutanoate. L-Glutamate <=> 4-Aminobutanoate + CO2 (R00261, EC 4.1.1.15). Catalysed by glutamate decarboxylase: gadB (GCM10025877_14970).
(2) 4-Aminobutanoate <=> Succinate semialdehyde. 4-Aminobutanoate + 2-Oxoglutarate <=> Succinate semialdehyde + L-Glutamate (R01648, EC 2.6.1.19). Catalysed by 4-aminobutyrate aminotransferase / (S)-3-amino-2-methylpropionate transaminase / 5-aminovalerate transaminase: gabT (GCM10025877_20480), GCM10025877_26570, GCM10025877_28630.
(3) Succinate semialdehyde => Succinate. Succinate semialdehyde + NAD+ + H2O <=> Succinate + NADH + H+ (R00713, EC 1.2.1.16). Catalysed by succinate-semialdehyde dehydrogenase / glutarate-semialdehyde dehydrogenase: gabD (GCM10025877_03410), GCM10025877_17440, GCM10025877_20490, GCM10025877_20800, GCM10025877_20810, GCM10025877_26500. Alternatively: Succinate semialdehyde + NADP+ + H2O <=> Succinate + NADPH + H+ (R00714, EC 1.2.1.16, 1.2.1.79). Catalysed by succinate-semialdehyde dehydrogenase / glutarate-semialdehyde dehydrogenase: gabD, GCM10025877_17440, GCM10025877_20490, GCM10025877_20800, GCM10025877_20810, GCM10025877_26500.

Further reactions:
  L-Glutamate <=> Ammonia + 2-Oxoglutarate. L-Glutamate + NADP+ + H2O <=> 2-Oxoglutarate + Ammonia + NADPH + H+ (R00248, EC 1.4.1.13). Catalysed by glutamate synthase (NADPH) large chain: GCM10025877_34280; glutamate synthase (NADPH) small chain: gltD (GCM10025877_34270).
  L-Glutamine + 2-Oxoglutarate => L-Glutamate. 2 L-Glutamate + NADP+ <=> L-Glutamine + 2-Oxoglutarate + NADPH + H+ (R00114, EC 1.4.1.13). Catalysed by glutamate synthase (NADPH) large chain: GCM10025877_34280; glutamate synthase (NADPH) small chain: gltD.
  L-Glutamate => L-Glutamine. ATP + L-Glutamate + Ammonia <=> ADP + Orthophosphate + L-Glutamine (R00253, EC 6.3.1.2). Catalysed by glutamine synthetase: GCM10025877_10790, GCM10025877_32440, GCM10025877_32460.
  L-Glutamine => Ammonia + L-Glutamate. L-Glutamine + H2O <=> L-Glutamate + Ammonia (R00256, EC 3.5.1.2, 6.3.5.5). Catalysed by glutaminase: GCM10025877_10800; carbamoyl-phosphate synthase large subunit: carB_1 (GCM10025877_00070), carB_2 (GCM10025877_34510); carbamoyl-phosphate synthase small subunit: GCM10025877_00080, carA (GCM10025877_34520); phosphoribosylformylglycinamidine synthase subunit PurQ / glutaminase: purQ (GCM10025877_12210).
  L-Glutamine => Carbamoyl phosphate. 2 ATP + L-Glutamine + HCO3- + H2O <=> 2 ADP + Orthophosphate + L-Glutamate + Carbamoyl phosphate (R00575, EC 6.3.5.5). Catalysed by carbamoyl-phosphate synthase large subunit: carB_1, carB_2; carbamoyl-phosphate synthase small subunit: GCM10025877_00080, carA.
  L-Glutamine => D-Glucosamine 6-phosphate. L-Glutamine + D-Fructose 6-phosphate <=> L-Glutamate + D-Glucosamine 6-phosphate (R00768, EC 2.6.1.16). Catalysed by glutamine---fructose-6-phosphate transaminase (isomerizing): glmS (GCM10025877_07830).
  L-Glutamine => 5-Phosphoribosylamine. 5-Phosphoribosylamine + Diphosphate + L-Glutamate <=> L-Glutamine + 5-Phospho-alpha-D-ribose 1-diphosphate + H2O (R01072, EC 2.4.2.14). Catalysed by amidophosphoribosyltransferase: GCM10025877_12090.
  (S)-1-Pyrroline-5-carboxylate <=> L-Glutamate. (S)-1-Pyrroline-5-carboxylate + NAD+ + 2 H2O <=> L-Glutamate + NADH + H+ (R00707, EC 1.2.1.88). Catalysed by RHH-type transcriptional regulator, proline utilization regulon repressor / proline dehydrogenase / delta 1-pyrroline-5-carboxylate dehydrogenase: GCM10025877_18020.
  (S)-1-Pyrroline-5-carboxylate <=> L-Glutamate. (S)-1-Pyrroline-5-carboxylate + NADP+ + 2 H2O <=> L-Glutamate + NADPH + H+ (R00708, EC 1.2.1.88). Catalysed by RHH-type transcriptional regulator, proline utilization regulon repressor / proline dehydrogenase / delta 1-pyrroline-5-carboxylate dehydrogenase: GCM10025877_18020.
  Pyruvate => L-Alanine. L-Alanine + NAD+ + H2O <=> Pyruvate + Ammonia + NADH + H+ (R00396, EC 1.4.1.1). Catalysed by alanine dehydrogenase: GCM10025877_05810.
  L-Aspartate <=> Oxaloacetate. L-Aspartate + 2-Oxoglutarate <=> Oxaloacetate + L-Glutamate (R00355, EC 2.6.1.1). Catalysed by aspartate aminotransferase: GCM10025877_20710; aspartate aminotransferase: GCM10025877_15220.
  L-Aspartate => Oxaloacetate. L-Aspartate + H2O + Oxygen <=> Oxaloacetate + Ammonia + Hydrogen peroxide (R00357, EC 1.4.3.16). Catalysed by L-aspartate oxidase: GCM10025877_03770.
  L-Aspartate => Fumarate. L-Aspartate <=> Fumarate + Ammonia (R00490, EC 4.3.1.1). Catalysed by aspartate ammonia-lyase: aspA (GCM10025877_29410).
  L-Aspartate => N6-(1,2-Dicarboxyethyl)-AMP. GTP + IMP + L-Aspartate <=> GDP + Orthophosphate + N6-(1,2-Dicarboxyethyl)-AMP (R01135, EC 6.3.4.4). Catalysed by adenylosuccinate synthase: GCM10025877_12870.
  N6-(1,2-Dicarboxyethyl)-AMP => Fumarate. N6-(1,2-Dicarboxyethyl)-AMP <=> Fumarate + AMP (R01083, EC 4.3.2.2). Catalysed by adenylosuccinate lyase: GCM10025877_15150.
  L-Aspartate => N-Carbamoyl-L-aspartate. Carbamoyl phosphate + L-Aspartate <=> Orthophosphate + N-Carbamoyl-L-aspartate (R01397, EC 2.1.3.2). Catalysed by aspartate carbamoyltransferase catalytic subunit: pyrB_1 (GCM10025877_00110), pyrB_2 (GCM10025877_34550).
  L-Aspartate => N-(L-Arginino)succinate. ATP + L-Citrulline + L-Aspartate <=> AMP + Diphosphate + N-(L-Arginino)succinate (R01954, EC 6.3.4.5). Catalysed by argininosuccinate synthase: argG (GCM10025877_12890).
  N-(L-Arginino)succinate => Fumarate. N-(L-Arginino)succinate <=> Fumarate + L-Arginine (R01086, EC 4.3.2.1). Catalysed by argininosuccinate lyase: argH_1 (GCM10025877_24160), argH_2 (GCM10025877_30590).

Compounds on the reference map, across all species:
Ammonia; Pyruvate; L-Glutamate; 2-Oxoglutarate; Oxaloacetate; L-Alanine; Succinate; L-Aspartate; L-Glutamine; Fumarate; L-Asparagine; Citrate; Carbamoyl phosphate; Succinate semialdehyde; 4-Aminobutanoate; D-Glucosamine 6-phosphate; D-Aspartate; N-Carbamoyl-L-aspartate; 2-Oxoglutaramate; N-Acetyl-L-aspartate; 2-Oxosuccinamate; 5-Phosphoribosylamine; N-(L-Arginino)succinate; N6-(1,2-Dicarboxyethyl)-AMP; (S)-1-Pyrroline-5-carboxylate; N-Acetylaspartylglutamate; beta-Citryl-L-glutamate; N-Acetylaspartylglutamylglutamate

The pathway described above: Alanine, aspartate and glutamate metabolism - Agromyces mangrovi Wang et al. 2018
KEGG pathway amav00250
Class: Metabolism > Amino acid metabolism

Modules complete in this genome:
  GABA (gamma-Aminobutyrate) shunt (M00027)

Related pathways:
  Glycolysis / Gluconeogenesis; Citrate cycle (TCA cycle); Arginine biosynthesis; Purine metabolism; Pyrimidine metabolism; Glycine, serine and threonine metabolism; Monobactam biosynthesis; Lysine biosynthesis; Arginine and proline metabolism; Histidine metabolism; beta-Alanine metabolism; Cyanoamino acid metabolism; D-Amino acid metabolism; Glutathione metabolism; Amino sugar and nucleotide sugar metabolism; Pyruvate metabolism; Glyoxylate and dicarboxylate metabolism; Butanoate metabolism; C5-Branched dibasic acid metabolism; Nicotinate and nicotinamide metabolism; Pantothenate and CoA biosynthesis; Porphyrin metabolism; Nitrogen metabolism
